MapMan bin: Protein modification > phosphorylation > TKL protein kinase superfamily > protein kinase (PERK-related)
Species: Cucumis sativus L.
Database: MapMan bin assignment (PLAZA 5.0)
Identifier: 18.4.1.32
Parent bin: Protein modification > phosphorylation > TKL protein kinase superfamily

Genes assigned to this bin (4):
- CsaV3_UNG066520
- CsaV3_3G043960
- CsaV3_3G044780
- CsaV3_1G040270
